Organism: Oryza brachyantha
Source: MapMan bin assignment (PLAZA 5.0)

Genes assigned to this bin (3):
- LOC102706364 (serine/threonine protein kinase OSK4)
- LOC102718740 (serine/threonine protein kinase OSK1)
- OB07G14600

MapMan bin: Multi-process regulation > SnRK1-kinase regulatory system > SnRK1 protein kinase complex > catalytic subunit alpha
Identifier: 27.3.1.1
Parent bin: Multi-process regulation > SnRK1-kinase regulatory system > SnRK1 protein kinase complex
